Organism: Cardamine hirsuta
Source: MapMan bin assignment (PLAZA 5.0)

Genes assigned to this bin (2):
- CARHR220210
- CARHR220220

MapMan bin: Cell cycle organisation > mitosis and meiosis > meiotic recombination > meiotic double strand break initiation > accessory protein (PRD1/MEI1)
Identifier: 13.3.5.2.2
Parent bin: Cell cycle organisation > mitosis and meiosis > meiotic recombination > meiotic double strand break initiation
